AGORA2 Klebsiella oxytoca ICU1 2b: Respiration
Organism: Klebsiella oxytoca ICU1 2b
24 reactions and 11 genes.
Reactions are grouped by the subsystem they have in other AGORA2 strains.

1. ATP synthase (four protons for one ATP), periplasmatic
   ADP [cytoplasm] + 4 H+ [periplasm] + phosphate [cytoplasm] => ATP [cytoplasm] + H2O [cytoplasm] + 3 H+ [cytoplasm]

2. cytochrome oxidase bd (ubiquinol-8: 2 protons), periplasmatic
   2 H+ [cytoplasm] + 0.5 O2 [cytoplasm] + Ubiquinol-8 [cytoplasm] => H2O [cytoplasm] + 2 H+ [periplasm] + Ubiquinone-8 [cytoplasm]

3. formate dehydrogenase (quinone-8: 2 protons), periplasmatic
   Formate [cytoplasm] + 3 H+ [cytoplasm] + Ubiquinone-8 [cytoplasm] => CO2 [cytoplasm] + 2 H+ [periplasm] + Ubiquinol-8 [cytoplasm]

4. FMNH2-dependent monooxygenase, EC 1.14.14.5
   Reduced FMN + Isethionic acid + O2 => FMN + glycolaldehyde + H2O + H+ + Sulfite  (cytoplasm)
   Genes: Klebsiella_oxytoca_ICU1_2b__.RAST.CDS.4369 or Klebsiella_oxytoca_ICU1_2b__.RAST.CDS.2536
   MetaNetX MNXR82815

5. FMNH2-dependent monooxygenase (methanesulfonate), EC 1.14.14.34, 1.14.14.5, 1.14.14.
   Reduced FMN + methanesulfonate + O2 => formaldehyde + FMN + H2O + H+ + Sulfite  (cytoplasm)
   Genes: Klebsiella_oxytoca_ICU1_2b__.RAST.CDS.2536 or Klebsiella_oxytoca_ICU1_2b__.RAST.CDS.4369
   MetaNetX MNXR82816

6. FMNH2-dependent monooxygenase (ethanesulfonate)
   ethanesulfonate + Reduced FMN + O2 => Acetaldehyde + FMN + H2O + H+ + Sulfite  (cytoplasm)
   Genes: Klebsiella_oxytoca_ICU1_2b__.RAST.CDS.4369 or Klebsiella_oxytoca_ICU1_2b__.RAST.CDS.2536
   MetaNetX MNXR82817

7. FMNH2-dependent monooxygenase (butanesulfonate), EC 1.14.14.5
   butanesulfonate + Reduced FMN + O2 => Butanal + FMN + H2O + H+ + Sulfite  (cytoplasm)
   Genes: Klebsiella_oxytoca_ICU1_2b__.RAST.CDS.4369 or Klebsiella_oxytoca_ICU1_2b__.RAST.CDS.2536
   MetaNetX MNXR82818

8. FMN-dependent monooxygenase (hexanesulfonate)
   Reduced FMN + hexanesulfonate + O2 => FMN + H2O + H+ + hexanal + Sulfite  (cytoplasm)
   Genes: Klebsiella_oxytoca_ICU1_2b__.RAST.CDS.4369 or Klebsiella_oxytoca_ICU1_2b__.RAST.CDS.2536
   MetaNetX MNXR94327

9. FMNH2-dependent monooxygenase (sulfoacetate)
   Reduced FMN + O2 + sulfoacetate => FMN + glyoxylate + H2O + H+ + Sulfite  (cytoplasm)
   Genes: Klebsiella_oxytoca_ICU1_2b__.RAST.CDS.2536 or Klebsiella_oxytoca_ICU1_2b__.RAST.CDS.4369
   MetaNetX MNXR82820

10. frdo, EC 1.18.1.2
   Reduced ferredoxin + NADP+ => Oxidized ferredoxin + H+ + NADPH  (cytoplasm)
   Genes: Klebsiella_oxytoca_ICU1_2b__.RAST.CDS.5327

11. hydrogenase (ubiquinone-8: 2 protons), periplasmatic
   Hydrogen [cytoplasm] + 2 H+ [cytoplasm] + Ubiquinone-8 [cytoplasm] => 2 H+ [periplasm] + Ubiquinol-8 [cytoplasm]

12. NADH dehydrogenase (ubiquinone-8 ), EC 1.6.5.3
   H+ + NADH + Ubiquinone-8 => NAD+ + Ubiquinol-8  (cytoplasm)
   Genes: Klebsiella_oxytoca_ICU1_2b__.RAST.CDS.2069
   MetaNetX MNXR83430

13. NADH dehydrogenase (ubiquinone-8 & 3.5 protons), periplasmatic
   4.5 H+ [cytoplasm] + NADH [cytoplasm] + Ubiquinone-8 [cytoplasm] => 3.5 H+ [periplasm] + NAD+ [cytoplasm] + Ubiquinol-8 [cytoplasm]

14. Nitrate reductase (Ubiquinol-8), periplasmatic
   2 H+ [cytoplasm] + Nitrate [cytoplasm] + Ubiquinol-8 [cytoplasm] => H2O [cytoplasm] + 2 H+ [periplasm] + Nitrite [cytoplasm] + Ubiquinone-8 [cytoplasm]

15. nitrite Reductase (NADH), EC 1.7.1.15
   5 H+ + 3 NADH + Nitrite => 2 H2O + 3 NAD+ + Ammonium  (cytoplasm)
   Genes: unknown gene and Klebsiella_oxytoca_ICU1_2b__.RAST.CDS.5038 and Klebsiella_oxytoca_ICU1_2b__.RAST.CDS.5039
   MetaNetX MNXR83471

16. Nitrite reductase (NADP), EC 1.7.1.4
   5 H+ + 3 NADPH + Nitrite => 2 H2O + 3 NADP+ + Ammonium  (cytoplasm)
   Genes: Klebsiella_oxytoca_ICU1_2b__.RAST.CDS.5038 or Klebsiella_oxytoca_ICU1_2b__.RAST.CDS.5039
   MetaNetX MNXR83472

17. cytochrome oxidase bd (menaquinol-8: 2 protons), periplasmatic
   2 H+ [cytoplasm] + Menaquinol 8 [cytoplasm] + 0.5 O2 [cytoplasm] => H2O [cytoplasm] + 2 H+ [periplasm] + Menaquinone 8 [cytoplasm]

18. NADH dehydrogenase (menaquinone-8 & 0 protons), EC 1.6.5.3
   H+ + Menaquinone 8 + NADH => Menaquinol 8 + NAD+  (cytoplasm)
   Genes: Klebsiella_oxytoca_ICU1_2b__.RAST.CDS.2069
   MetaNetX MNXR83428

19. Dimethyl sulfoxide reductase (Menaquinol 8), EC 1.8.5.3
   Dimethyl sulfoxide + Menaquinol 8 => Dimethyl sulfide + H2O + Menaquinone 8  (cytoplasm)
   Genes: (Klebsiella_oxytoca_ICU1_2b__.RAST.CDS.1795 or Klebsiella_oxytoca_ICU1_2b__.RAST.CDS.2330) and (Klebsiella_oxytoca_ICU1_2b__.RAST.CDS.1796 or Klebsiella_oxytoca_ICU1_2b__.RAST.CDS.2331) and Klebsiella_oxytoca_ICU1_2b__.RAST.CDS.1794
   MetaNetX MNXR26703

20. Nitrate reductase (Menaquinol-8), periplasmatic
   2 H+ [cytoplasm] + Menaquinol 8 [cytoplasm] + Nitrate [cytoplasm] => H2O [cytoplasm] + 2 H+ [periplasm] + Menaquinone 8 [cytoplasm] + Nitrite [cytoplasm]

21. Trimethylamine N-oxide reductase (menaquinol 8), EC 1.6.6.9
   H+ + Menaquinol 8 + Trimethylamine N-oxide => H2O + Menaquinone 8 + trimethylamine  (cytoplasm)
   Genes: (Klebsiella_oxytoca_ICU1_2b__.RAST.CDS.1795 or Klebsiella_oxytoca_ICU1_2b__.RAST.CDS.2330) and (Klebsiella_oxytoca_ICU1_2b__.RAST.CDS.1796 or Klebsiella_oxytoca_ICU1_2b__.RAST.CDS.2331) and Klebsiella_oxytoca_ICU1_2b__.RAST.CDS.1794
   MetaNetX MNXR26708

22. Dimethyl sulfoxide reductase (Demethylmenaquinol 8), EC 1.8.5.3
   2-Demethylmenaquinol 8 + Dimethyl sulfoxide => 2-Demethylmenaquinone 8 + Dimethyl sulfide + H2O  (cytoplasm)
   Genes: (Klebsiella_oxytoca_ICU1_2b__.RAST.CDS.2331 or Klebsiella_oxytoca_ICU1_2b__.RAST.CDS.1796) and Klebsiella_oxytoca_ICU1_2b__.RAST.CDS.1794 and (Klebsiella_oxytoca_ICU1_2b__.RAST.CDS.2330 or Klebsiella_oxytoca_ICU1_2b__.RAST.CDS.1795)
   MetaNetX MNXR26772

23. NADH dehydrogenase (demethylmenaquinone-8 & 0 protons), EC 1.6.5.3
   2-Demethylmenaquinone 8 + H+ + NADH => 2-Demethylmenaquinol 8 + NAD+  (cytoplasm)
   Genes: Klebsiella_oxytoca_ICU1_2b__.RAST.CDS.2069
   MetaNetX MNXR26765

24. Trimethylamine N-oxide reductase (demethylmenaquinol 8), EC 1.6.6.9
   2-Demethylmenaquinol 8 + H+ + Trimethylamine N-oxide => 2-Demethylmenaquinone 8 + H2O + trimethylamine  (cytoplasm)
   Genes: (Klebsiella_oxytoca_ICU1_2b__.RAST.CDS.1795 or Klebsiella_oxytoca_ICU1_2b__.RAST.CDS.2330) and (Klebsiella_oxytoca_ICU1_2b__.RAST.CDS.1796 or Klebsiella_oxytoca_ICU1_2b__.RAST.CDS.2331) and Klebsiella_oxytoca_ICU1_2b__.RAST.CDS.1794
   MetaNetX MNXR26771